# RNA biosynthesis > RNA polymerase II-dependent transcription > transcription elongation > PAF1C transcription initiation and elongation complex > component VIP5/RTF1

Organism: Erigeron canadensis
Source: MapMan bin assignment (PLAZA 5.0)

Genes assigned to this bin (2):
- ECA240G0220
- ECA248G2279

Identifier: 15.3.5.1.3
Parent bin: RNA biosynthesis > RNA polymerase II-dependent transcription > transcription elongation > PAF1C transcription initiation and elongation complex
